Phytohormone action > signalling peptides > NCRP (non-cysteine-rich-peptide) category > IMA/FEP-peptide activity
Gossypium hirsutum, MapMan bin assignment (PLAZA 5.0)

Identifier: 11.10.1.11
Parent bin: Phytohormone action > signalling peptides > NCRP (non-cysteine-rich-peptide) category
Child terms with annotated genes: Phytohormone action > signalling peptides > NCRP (non-cysteine-rich-peptide) category > IMA/FEP-peptide activity > IMA/FEP precursor polypeptide (9)

Phytohormone action > signalling peptides > NCRP (non-cysteine-rich-peptide) category > IMA/FEP-peptide activity > IMA/FEP precursor polypeptide (9):
Gohir.A05G019833, Gohir.A05G019866, Gohir.A05G019900, Gohir.A12G273450, Gohir.D05G020980, Gohir.D05G021060, Gohir.D05G021140, Gohir.D05G021220, Gohir.D12G274150
